A KEGG organism pathway
Organism: Leucobacter aridicollis (Prokaryotes > Bacteria > Actinomycetota > Leucobacter)
Genes are placed on KEGG's reference pathway by orthology. The organism may not use every step.

[Reactions]
3-[(3aS,4S,5R,7aS)-5-Hydroxy-7a-methyl-1-oxooctahydro-1H-inden-4-yl]-3-oxopropanoyl-CoA => Acetyl-CoA + (3aS,4S,5R,7aS)-5-Hydroxy-7a-methyl-1-oxooctahydro-1H-indene-4-carboxyl-CoA. 3-[(3aS,4S,5R,7aS)-5-Hydroxy-7a-methyl-1-oxooctahydro-1H-inden-4-yl]-3-oxopropanoyl-CoA + CoA <=> (3aS,4S,5R,7aS)-5-Hydroxy-7a-methyl-1-oxooctahydro-1H-indene-4-carboxyl-CoA + Acetyl-CoA (R13479, EC 2.3.1.16). Catalysed by acetyl-CoA acyltransferase: KI794_04030, KI794_08060.
9-Carboxy-6-methyl-3,7-dioxononanoyl-CoA => Acetyl-CoA + 7-Carboxy-4-methyl-5-oxoheptanoyl-CoA. 9-Carboxy-6-methyl-3,7-dioxononanoyl-CoA + CoA <=> 7-Carboxy-4-methyl-5-oxoheptanoyl-CoA + Acetyl-CoA (R13483, EC 2.3.1.16). Catalysed by acetyl-CoA acyltransferase: KI794_04030, KI794_08060.
3,24-Dioxocholest-4-en-26-oyl-CoA => Propanoyl-CoA + 3-Oxochol-4-en-24-oyl-CoA. 3,24-Dioxocholest-4-en-26-oyl-CoA + CoA <=> 3-Oxochol-4-en-24-oyl-CoA + Propanoyl-CoA (R13467, EC 2.3.1.16). Catalysed by acetyl-CoA acyltransferase: KI794_04030, KI794_08060.
3,22-Dioxochol-4-en-24-oyl-CoA => Acetyl-CoA + 3-Oxopregnene-20-carboxyl-CoA. 3,22-Dioxochol-4-en-24-oyl-CoA + CoA <=> 3-Oxopregnene-20-carboxyl-CoA + Acetyl-CoA (R13471, EC 2.3.1.16). Catalysed by acetyl-CoA acyltransferase: KI794_04030, KI794_08060.

The pathway described above: Steroid degradation - Leucobacter aridicollis
KEGG pathway lari00984
Class: Metabolism > Xenobiotics biodegradation and metabolism
